lipid IVA biosynthesis

Organism: Chlamydomonas reinhardtii
Source: ChlamyCyc 9.0 (computationally predicted pathway/genome database)

Reaction steps:
1. a (3R)-3-hydroxytetradecanoyl-[acp] + UDP-N-acetyl-α-D-glucosamine => UDP-3-O-[(3R)-3-hydroxymyristoyl]-N-acetyl-α-D-glucosamine + a soluble [acyl-carrier protein] (EC 2.3.1.129; UDPNACETYLGLUCOSAMACYLTRANS-RXN)
   no enzyme is linked to this step in the database
2. UDP-3-O-[(3R)-3-hydroxymyristoyl]-N-acetyl-α-D-glucosamine + H2O => UDP-3-O-(3-hydroxymyristoyl)-α-D-glucosamine + acetate (EC 3.5.1.108; UDPACYLGLCNACDEACETYL-RXN)
   enzyme: UDP-3-O-acyl-N-acetylglucosamine deacetylase, encoded by Cre16.g653350; evidence: computational
3. a (3R)-3-hydroxytetradecanoyl-[acp] + UDP-3-O-(3-hydroxymyristoyl)-α-D-glucosamine => UDP-2-N,3-O-bis[(3R)-3-hydroxytetradecanoyl]-α-D-glucosamine + a soluble [acyl-carrier protein] + H+ (EC 2.3.1.191; UDPHYDROXYMYRGLUCOSAMNACETYLTRANS-RXN)
   no enzyme is linked to this step in the database
4. H2O + UDP-2-N,3-O-bis[(3R)-3-hydroxytetradecanoyl]-α-D-glucosamine => 2 H+ + lipid X + UMP (EC 3.6.1.54; LIPIDXSYNTHESIS-RXN)
   no enzyme is linked to this step in the database
5. lipid X + UDP-2-N,3-O-bis[(3R)-3-hydroxytetradecanoyl]-α-D-glucosamine => H+ + lipid A disaccharide (E. coli) + UDP (EC 2.4.1.182; LIPIDADISACCHARIDESYNTH-RXN)
   no enzyme is linked to this step in the database
6. lipid A disaccharide (E. coli) + ATP => H+ + lipid IVA + ADP (EC 2.7.1.130; TETRAACYLDISACC4KIN-RXN)
   no enzyme is linked to this step in the database

Genes (1): Cre16.g653350

Identifier: NAGLIPASYN-PWY
Synonyms: lipid-A-precursor biosynthesis
Pathway class: Fatty Acid and Lipid Biosynthesis; Lipopolysaccharide Biosynthesis
Linked pathways: a (3R)-3-hydroxytetradecanoyl-[acp] -> palmitate biosynthesis II (bacteria and plants); lipid IVA -> Kdo transfer to lipid IVA I
Evidence: computational

Summary:
Supporting evidence for this pathway in Chlamydomonas reinhardtii: This pathway is on the list of Accept-If-Predicted Pathways (AIPP) generated for the COMET project, which includes pathways that are present widely throughout the plant kingdom. The AIPP list contains pathways that are automatically accepted if they are predicted for any plant species database. However, AIPP pathways are not automatically imported into databases if they are not predicted by the Pathologic program.

Summary from MetaCyc:

Lipopolysaccharide (LPS), a major outer membrane component, is composed of three domains: Lipid A, the core, which is an oligosaccharide consisting of an inner and outer region; and a distal repeating unit known as the O-antigen. Lipid A is linked to a β-1,6-linked glucosamine disaccharide. Attached to this is the inner core containing at least two 3-deoxy-D-manno-octulosonate (KDO) units followed by two units of heptose. The outer core region and the O-antigen are attached to one of the heptose units. 

This pathway includes the steps that lie between UDP-N-acetyl-α-D-glucosamine and the immediate lipid A precursor lipid IVA. Most of the genes encoding the enzymes involved in this pathway are highly conserved. One exception is EC 3.6.1.54, which is known to be catalyzed by three completely different types of enzymes, encoded by the EG12666 [PMID 12000770], G-55034 [PMID 20608695], and G-55035 [PMID 27006461] genes.

There is some evidence that lipid A or its precursors are synthesized in plants [PMID 16935939, 21709257].
